Purine metabolism - Streptantibioticus cattleyicolor NRRL 8057 = DSM 46488
KEGG pathway sct00230
Organism: Streptantibioticus cattleyicolor NRRL 8057 = DSM 46488 (Prokaryotes > Bacteria > Actinomycetota > Streptantibioticus)
The steps and any description are KEGG's general ones. This genome's genes are matched to them by orthology.
Class: Metabolism > Nucleotide metabolism

De novo purine biosynthesis, PRPP + glutamine => IMP (module M00048, complete in this genome):
1. 5-Phospho-alpha-D-ribose 1-diphosphate + L-Glutamine => 5-Phosphoribosylamine. 5-Phosphoribosylamine + Diphosphate + L-Glutamate <=> L-Glutamine + 5-Phospho-alpha-D-ribose 1-diphosphate + H2O (R01072, EC 2.4.2.14). Catalysed by amidophosphoribosyltransferase: purF (SCAT_3351).
2. 5-Phosphoribosylamine => 5'-Phosphoribosylglycinamide. ATP + 5-Phosphoribosylamine + Glycine <=> ADP + Orthophosphate + 5'-Phosphoribosylglycinamide (R04144, EC 6.3.4.13). Catalysed by phosphoribosylamine---glycine ligase: purD (SCAT_3339).
3. 5'-Phosphoribosylglycinamide => 5'-Phosphoribosyl-N-formylglycinamide. 10-Formyltetrahydrofolate + 5'-Phosphoribosylglycinamide <=> Tetrahydrofolate + 5'-Phosphoribosyl-N-formylglycinamide (R04325, EC 2.1.2.2). Catalysed by phosphoribosylglycinamide formyltransferase 1: SCAT_3707.
4. 5'-Phosphoribosyl-N-formylglycinamide => 2-(Formamido)-N1-(5'-phosphoribosyl)acetamidine. ATP + 5'-Phosphoribosyl-N-formylglycinamide + L-Glutamine + H2O <=> ADP + Orthophosphate + 2-(Formamido)-N1-(5'-phosphoribosyl)acetamidine + L-Glutamate (R04463, EC 6.3.5.3). Catalysed by phosphoribosylformylglycinamidine synthase subunit PurS: purS (SCAT_3347); phosphoribosylformylglycinamidine synthase subunit PurQ / glutaminase: purQ (SCAT_3348); phosphoribosylformylglycinamidine synthase subunit PurL: purL (SCAT_3349).
5. 2-(Formamido)-N1-(5'-phosphoribosyl)acetamidine => Aminoimidazole ribotide. ATP + 2-(Formamido)-N1-(5'-phosphoribosyl)acetamidine <=> ADP + Orthophosphate + Aminoimidazole ribotide (R04208, EC 6.3.3.1). Catalysed by phosphoribosylformylglycinamidine cyclo-ligase: purM (SCAT_3352).
6. Aminoimidazole ribotide => 5-Carboxyamino-1-(5-phospho-D-ribosyl)imidazole. ATP + Aminoimidazole ribotide + HCO3- <=> ADP + Orthophosphate + 5-Carboxyamino-1-(5-phospho-D-ribosyl)imidazole (R07404, EC 6.3.4.18). Catalysed by 5-(carboxyamino)imidazole ribonucleotide synthase: purK (SCAT_2070).
7. 5-Carboxyamino-1-(5-phospho-D-ribosyl)imidazole <=> 1-(5-Phospho-D-ribosyl)-5-amino-4-imidazolecarboxylate (R07405, EC 5.4.99.18). Catalysed by 5-(carboxyamino)imidazole ribonucleotide mutase: purE (SCAT_2069).
8. 1-(5-Phospho-D-ribosyl)-5-amino-4-imidazolecarboxylate <=> 1-(5'-Phosphoribosyl)-5-amino-4-(N-succinocarboxamide)-imidazole. ATP + 1-(5-Phospho-D-ribosyl)-5-amino-4-imidazolecarboxylate + L-Aspartate <=> ADP + Orthophosphate + 1-(5'-Phosphoribosyl)-5-amino-4-(N-succinocarboxamide)-imidazole (R04591, EC 6.3.2.6). Catalysed by phosphoribosylaminoimidazole-succinocarboxamide synthase: purC (SCAT_3342).
9. 1-(5'-Phosphoribosyl)-5-amino-4-(N-succinocarboxamide)-imidazole <=> 1-(5'-Phosphoribosyl)-5-amino-4-imidazolecarboxamide. 1-(5'-Phosphoribosyl)-5-amino-4-(N-succinocarboxamide)-imidazole <=> Fumarate + 1-(5'-Phosphoribosyl)-5-amino-4-imidazolecarboxamide (R04559, EC 4.3.2.2). Catalysed by adenylosuccinate lyase: SCAT_0357.
10. 1-(5'-Phosphoribosyl)-5-amino-4-imidazolecarboxamide => 1-(5'-Phosphoribosyl)-5-formamido-4-imidazolecarboxamide. 10-Formyltetrahydrofolate + 1-(5'-Phosphoribosyl)-5-amino-4-imidazolecarboxamide <=> Tetrahydrofolate + 1-(5'-Phosphoribosyl)-5-formamido-4-imidazolecarboxamide (R04560, EC 2.1.2.3). Catalysed by phosphoribosylaminoimidazolecarboxamide formyltransferase / IMP cyclohydrolase: purH (SCAT_3708).
11. 1-(5'-Phosphoribosyl)-5-formamido-4-imidazolecarboxamide <=> IMP. IMP + H2O <=> 1-(5'-Phosphoribosyl)-5-formamido-4-imidazolecarboxamide (R01127, EC 3.5.4.10). Catalysed by phosphoribosylaminoimidazolecarboxamide formyltransferase / IMP cyclohydrolase: purH.

Purine degradation, xanthine => urea (module M00546, complete in this genome):
1. Xanthine => Urate. Xanthine + NAD+ + H2O <=> Urate + NADH + H+ (R02103, EC 1.17.1.4). Catalysed by xanthine dehydrogenase YagR molybdenum-binding subunit: SCAT_5535, SCAT_p0402; xanthine dehydrogenase YagS FAD-binding subunit: yagS (SCAT_5536), yagS (SCAT_p0401); xanthine dehydrogenase YagT iron-sulfur-binding subunit: SCAT_5537, pucE (SCAT_p0400).
2. Urate => 5-Hydroxyisourate. Urate + Oxygen + H2O <=> 5-Hydroxyisourate + Hydrogen peroxide (R02106, EC 1.7.3.3). Catalysed by urate oxidase: SCAT_4779.
3. 5-Hydroxyisourate => 5-Hydroxy-2-oxo-4-ureido-2,5-dihydro-1H-imidazole-5-carboxylate. 5-Hydroxyisourate + H2O <=> 5-Hydroxy-2-oxo-4-ureido-2,5-dihydro-1H-imidazole-5-carboxylate (R06601, EC 3.5.2.17). Catalysed by 5-hydroxyisourate hydrolase: yedX (SCAT_4778).
4. 5-Hydroxy-2-oxo-4-ureido-2,5-dihydro-1H-imidazole-5-carboxylate => (S)-Allantoin. 5-Hydroxy-2-oxo-4-ureido-2,5-dihydro-1H-imidazole-5-carboxylate <=> (S)-Allantoin + CO2 (R06604, EC 4.1.1.97). Catalysed by 2-oxo-4-hydroxy-4-carboxy-5-ureidoimidazoline decarboxylase: SCAT_4777.
5. (S)-Allantoin <=> Allantoate. (S)-Allantoin + H2O <=> Allantoate (R02425, EC 3.5.2.5). Catalysed by allantoinase: allB (SCAT_4787).
6. Allantoate <=> Urea. Allantoate + H2O <=> (S)-Ureidoglycolate + Urea (R02422, EC 3.5.3.4). Catalysed by allantoicase: alc (SCAT_4788).

Adenine ribonucleotide degradation, AMP => Urate (module M00958, complete in this genome):
1. AMP => IMP. Reaction R00181. No gene is listed for this step.
2. IMP => Inosine. IMP + H2O <=> Inosine + Orthophosphate (R01126, EC 3.1.3.5). Catalysed by 5'-nucleotidase: nagD (SCAT_1905).
3. From the substrate of step 1: AMP => Adenosine. AMP + H2O <=> Adenosine + Orthophosphate (R00183, EC 3.1.3.5). Catalysed by 5'-nucleotidase: nagD.
4. Adenosine => Inosine. Adenosine + H2O <=> Inosine + Ammonia (R01560, EC 3.5.4.4). Catalysed by adenosine deaminase: add (SCAT_3557), add (SCAT_3793); purine-nucleoside/S-methyl-5'-thioadenosine phosphorylase / adenosine deaminase: SCAT_1198.
5. Inosine <=> Hypoxanthine. Inosine + Orthophosphate <=> Hypoxanthine + alpha-D-Ribose 1-phosphate (R01863, EC 2.4.2.1). Catalysed by purine-nucleoside phosphorylase: punA (SCAT_3807); purine-nucleoside/S-methyl-5'-thioadenosine phosphorylase / adenosine deaminase: SCAT_1198.
6. Hypoxanthine => Xanthine. Hypoxanthine + NAD+ + H2O <=> Xanthine + NADH + H+ (R01768, EC 1.17.1.4). Catalysed by xanthine dehydrogenase YagR molybdenum-binding subunit: SCAT_5535, SCAT_p0402; xanthine dehydrogenase YagS FAD-binding subunit: yagS; xanthine dehydrogenase YagT iron-sulfur-binding subunit: SCAT_5537, pucE.
7. Xanthine => Urate. Reaction R02103 (SCAT_5535, SCAT_p0402, yagS, SCAT_5537, pucE), as in step 1 of module M00546.

Guanine ribonucleotide biosynthesis, IMP => GDP,GTP (module M00050, complete in this genome):
1. IMP => Xanthosine 5'-phosphate. IMP + NAD+ + H2O <=> Xanthosine 5'-phosphate + NADH + H+ (R01130, EC 1.1.1.205). Catalysed by IMP dehydrogenase: guaB (SCAT_3660), SCAT_3661.
2. Xanthosine 5'-phosphate => GMP. ATP + Xanthosine 5'-phosphate + Ammonia <=> AMP + Diphosphate + GMP (R01230, EC 6.3.5.2). Catalysed by GMP synthase (glutamine-hydrolysing): guaA (SCAT_3679). Alternatively: ATP + Xanthosine 5'-phosphate + L-Glutamine + H2O <=> AMP + Diphosphate + GMP + L-Glutamate (R01231, EC 6.3.5.2). Catalysed by GMP synthase (glutamine-hydrolysing): guaA.
3. GMP <=> GDP. ATP + GMP <=> ADP + GDP (R00332, EC 2.7.4.8). Catalysed by guanylate kinase: gmk (SCAT_5345).
4. GDP <=> GTP. ATP + GDP <=> ADP + GTP (R00330, EC 2.7.4.6). Catalysed by nucleoside-diphosphate kinase: ndk (SCAT_1734).

Adenine ribonucleotide biosynthesis, IMP => ADP,ATP (module M00049, complete in this genome):
1. IMP => N6-(1,2-Dicarboxyethyl)-AMP. GTP + IMP + L-Aspartate <=> GDP + Orthophosphate + N6-(1,2-Dicarboxyethyl)-AMP (R01135, EC 6.3.4.4). Catalysed by adenylosuccinate synthase: purA (SCAT_3332).
2. N6-(1,2-Dicarboxyethyl)-AMP => AMP. N6-(1,2-Dicarboxyethyl)-AMP <=> Fumarate + AMP (R01083, EC 4.3.2.2). Catalysed by adenylosuccinate lyase: SCAT_0357.
3. AMP <=> ADP. ATP + AMP <=> 2 ADP (R00127, EC 2.7.4.3). Catalysed by adenylate kinase: adk (SCAT_3613).
4. ADP <=> ATP. ATP + NDP <=> ADP + Nucleoside triphosphate (R00331, EC 2.7.4.6). Catalysed by nucleoside-diphosphate kinase: ndk.

Deoxyribonucleotide biosynthesis, ADP/GDP/CDP/UDP => dATP/dGTP/dCTP/dUTP (module M00053, complete in this genome):
1. ADP => dADP. dADP + Thioredoxin disulfide + H2O <=> Thioredoxin + ADP (R02017, EC 1.17.4.1). Catalysed by ribonucleoside-diphosphate reductase alpha chain: rnr (SCAT_4087), nrdJ (SCAT_4578); ribonucleoside-diphosphate reductase beta chain: SCAT_4086.
2. dADP <=> dATP. ATP + dADP <=> ADP + dATP (R01137, EC 2.7.4.6). Catalysed by nucleoside-diphosphate kinase: ndk.
3. New starting compound: GDP => dGDP. dGDP + Thioredoxin disulfide + H2O <=> GDP + Thioredoxin (R02019, EC 1.17.4.1). Catalysed by ribonucleoside-diphosphate reductase alpha chain: rnr, nrdJ; ribonucleoside-diphosphate reductase beta chain: SCAT_4086.
4. dGDP <=> dGTP. ATP + dGDP <=> ADP + dGTP (R01857, EC 2.7.4.6). Catalysed by nucleoside-diphosphate kinase: ndk.
5. New starting compound: CDP => dCDP. dCDP + Thioredoxin disulfide + H2O <=> Thioredoxin + CDP (R02024, EC 1.17.4.1). Catalysed by ribonucleoside-diphosphate reductase alpha chain: rnr, nrdJ; ribonucleoside-diphosphate reductase beta chain: SCAT_4086.
6. dCDP => dCTP. ATP + dCDP <=> ADP + dCTP (R02326, EC 2.7.4.6). Catalysed by nucleoside-diphosphate kinase: ndk.
7. New starting compound: UDP => dUDP. dUDP + Thioredoxin disulfide + H2O <=> Thioredoxin + UDP (R02018, EC 1.17.4.1). Catalysed by ribonucleoside-diphosphate reductase alpha chain: rnr, nrdJ; ribonucleoside-diphosphate reductase beta chain: SCAT_4086.
8. dUDP => dUTP. ATP + dUDP <=> ADP + dUTP (R02331, EC 2.7.4.6). Catalysed by nucleoside-diphosphate kinase: ndk.

Guanine ribonucleotide degradation, GMP => Urate (module M00959, complete in this genome):
1. GMP => Guanosine. GMP + H2O <=> Guanosine + Orthophosphate (R01227, EC 3.1.3.5). Catalysed by 5'-nucleotidase: nagD.
2. Guanosine <=> Guanine. Guanosine + Orthophosphate <=> Guanine + alpha-D-Ribose 1-phosphate (R02147, EC 2.4.2.1). Catalysed by purine-nucleoside phosphorylase: punA; purine-nucleoside/S-methyl-5'-thioadenosine phosphorylase / adenosine deaminase: SCAT_1198.
3. Guanine => Xanthine. Guanine + H2O <=> Xanthine + Ammonia (R01676, EC 3.5.4.3). Catalysed by guanine deaminase: SCAT_p1461.
4. Xanthine => Urate. Reaction R02103 (SCAT_5535, SCAT_p0402, yagS, SCAT_5537, pucE), as in step 1 of module M00546.

Further reactions:
D-Ribose 5-phosphate => 5-Phospho-alpha-D-ribose 1-diphosphate. ATP + D-Ribose 5-phosphate <=> AMP + 5-Phospho-alpha-D-ribose 1-diphosphate (R01049, EC 2.7.6.1). Catalysed by ribose-phosphate pyrophosphokinase: prs (SCAT_2133).
1-(5'-Phosphoribosyl)-5-amino-4-imidazolecarboxamide <=> 5-Amino-4-imidazolecarboxyamide. 1-(5'-Phosphoribosyl)-5-amino-4-imidazolecarboxamide + Diphosphate <=> 5-Amino-4-imidazolecarboxyamide + 5-Phospho-alpha-D-ribose 1-diphosphate (R04378, EC 2.4.2.7). Catalysed by adenine phosphoribosyltransferase: apt (SCAT_5309).
Adenine => Hypoxanthine. Adenine + H2O <=> Hypoxanthine + Ammonia (R01244, EC 3.5.4.2). Catalysed by adenine deaminase: add (SCAT_1590).
Hypoxanthine => IMP. IMP + Diphosphate <=> Hypoxanthine + 5-Phospho-alpha-D-ribose 1-diphosphate (R01132, EC 2.4.2.8). Catalysed by hypoxanthine phosphoribosyltransferase: hprT (SCAT_2654).
Adenine <=> Deoxyadenosine. Deoxyadenosine + Orthophosphate <=> Adenine + 2-Deoxy-D-ribose 1-phosphate (R02557, EC 2.4.2.1). Catalysed by purine-nucleoside phosphorylase: punA.
dAMP <=> dADP. ATP + dAMP <=> ADP + dADP (R01547, EC 2.7.4.3). Catalysed by adenylate kinase: adk.
dAMP <=> Deoxyadenosine. dAMP + H2O <=> Deoxyadenosine + Orthophosphate (R02088, EC 3.1.3.5). Catalysed by 5'-nucleotidase: nagD.
Deoxyadenosine => Deoxyinosine. Deoxyadenosine + H2O <=> Deoxyinosine + Ammonia (R02556, EC 3.5.4.4). Catalysed by adenosine deaminase: add.
Deoxyinosine <=> Hypoxanthine. Deoxyinosine + Orthophosphate <=> Hypoxanthine + 2-Deoxy-D-ribose 1-phosphate (R02748, EC 2.4.2.1). Catalysed by purine-nucleoside phosphorylase: punA.
AMP <=> Adenine. AMP + Diphosphate <=> Adenine + 5-Phospho-alpha-D-ribose 1-diphosphate (R00190, EC 2.4.2.7). Catalysed by adenine phosphoribosyltransferase: apt.
Adenosine <=> AMP. ATP + Adenosine <=> ADP + AMP (R00185, EC 2.7.1.20). Catalysed by adenosine kinase: adoK (SCAT_1283).
Adenosine <=> Adenine. Adenosine + Orthophosphate <=> Adenine + alpha-D-Ribose 1-phosphate (R01561, EC 2.4.2.1). Catalysed by purine-nucleoside phosphorylase: punA; purine-nucleoside/S-methyl-5'-thioadenosine phosphorylase / adenosine deaminase: SCAT_1198.
Xanthine => Xanthosine 5'-phosphate. Xanthosine 5'-phosphate + Diphosphate <=> Xanthine + 5-Phospho-alpha-D-ribose 1-diphosphate (R02142, EC 2.4.2.8). Catalysed by hypoxanthine phosphoribosyltransferase: hprT.
Xanthosine 5'-phosphate => Xanthosine. Xanthosine 5'-phosphate + H2O <=> Xanthosine + Orthophosphate (R02719, EC 3.1.3.5). Catalysed by 5'-nucleotidase: nagD.
Xanthosine <=> Xanthine. Xanthosine + Orthophosphate <=> Xanthine + alpha-D-Ribose 1-phosphate (R02297, EC 2.4.2.1). Catalysed by purine-nucleoside phosphorylase: punA.
Urea => HCO3- + Ammonia. Urea + 2 H2O <=> HCO3- + 2 Ammonia (R13420, EC 3.5.1.5). Catalysed by urease subunit alpha: ureC (SCAT_0338), ureC (SCAT_4358); urease subunit beta: ureB (SCAT_0339); urease subunit gamma: ureA (SCAT_0340); urease subunit gamma/beta: ureAB (SCAT_4357).
ADP => P1,P4-Bis(5'-adenosyl)tetraphosphate. ADP + ATP <=> Orthophosphate + P1,P4-Bis(5'-adenosyl)tetraphosphate (R00126, EC 2.7.7.53). Catalysed by ATP adenylyltransferase: SCAT_5293.
ATP => 3',5'-Cyclic AMP. ATP <=> 3',5'-Cyclic AMP + Diphosphate (R00089, EC 4.6.1.1). Catalysed by adenylate cyclase: cya (SCAT_3822); adenylate cyclase, class 2: SCAT_2168.
GMP => IMP. IMP + Ammonia + NADP+ <=> GMP + NADPH + H+ (R01134, EC 1.7.1.7). Catalysed by GMP reductase: SCAT_5360.
Guanine => GMP. GMP + Diphosphate <=> Guanine + 5-Phospho-alpha-D-ribose 1-diphosphate (R01229, EC 2.4.2.8). Catalysed by hypoxanthine phosphoribosyltransferase: hprT.
dGTP => dGMP. dGTP + H2O <=> dGMP + Diphosphate (R01855, EC 3.6.1.-). Catalysed by XTP/dITP diphosphohydrolase: ysnA (SCAT_1935).
dGMP <=> Deoxyguanosine. dGMP + H2O <=> Deoxyguanosine + Orthophosphate (R01968, EC 3.1.3.5). Catalysed by 5'-nucleotidase: nagD.
dGMP <=> dGDP. ATP + dGMP <=> ADP + dGDP (R02090, EC 2.7.4.8). Catalysed by guanylate kinase: gmk.
N6-Succino-2-amino-2'-deoxyadenylate => dZMP. N6-Succino-2-amino-2'-deoxyadenylate <=> dZMP + Fumarate (R12851, EC 4.3.2.2). Catalysed by adenylosuccinate lyase: SCAT_0357.
dZMP => dZDP. dZMP + ATP <=> dZDP + ADP (R12852, EC 2.7.4.8). Catalysed by guanylate kinase: gmk.
dZDP => dZTP. dZDP + ATP <=> dZTP + ADP (R12853, EC 2.7.4.6). Catalysed by nucleoside-diphosphate kinase: ndk.
Deoxyguanosine <=> Guanine. Deoxyguanosine + Orthophosphate <=> Guanine + 2-Deoxy-D-ribose 1-phosphate (R01969, EC 2.4.2.1). Catalysed by purine-nucleoside phosphorylase: punA.
dGTP => Deoxyguanosine. dGTP + H2O <=> Deoxyguanosine + Triphosphate (R01856, EC 3.1.5.1). Catalysed by dGTPase: dgt (SCAT_1536).
GTP => Guanosine 3'-diphosphate 5'-triphosphate. ATP + GTP <=> AMP + Guanosine 3'-diphosphate 5'-triphosphate (R00429, EC 2.7.6.5). Catalysed by GTP diphosphokinase / guanosine-3',5'-bis(diphosphate) 3'-diphosphatase: relA (SCAT_4566), relA (SCAT_5311).
Guanosine 3'-diphosphate 5'-triphosphate <=> Guanosine 3',5'-bis(diphosphate). Guanosine 3'-diphosphate 5'-triphosphate + H2O <=> Guanosine 3',5'-bis(diphosphate) + Orthophosphate (R03409, EC 3.6.1.11, 3.6.1.40). Catalysed by exopolyphosphatase / guanosine-5'-triphosphate,3'-diphosphate pyrophosphatase: ppx (SCAT_2110), SCAT_2604.
Guanosine 3',5'-bis(diphosphate) <=> GDP. Guanosine 3',5'-bis(diphosphate) + H2O <=> GDP + Diphosphate (R00336, EC 3.1.7.2). Catalysed by GTP diphosphokinase / guanosine-3',5'-bis(diphosphate) 3'-diphosphatase: relA; guanosine-3',5'-bis(diphosphate) 3'-pyrophosphohydrolase: SCAT_2915.
GTP => 3',5'-Cyclic GMP. GTP <=> 3',5'-Cyclic GMP + Diphosphate (R00434, EC 4.6.1.1). Catalysed by adenylate cyclase: cya; adenylate cyclase, class 2: SCAT_2168.
IDP <=> ITP. ATP + IDP <=> ADP + ITP (R00722, EC 2.7.4.6). Catalysed by nucleoside-diphosphate kinase: ndk.
ITP => IMP. ITP + H2O <=> IMP + Diphosphate (R00720, EC 3.6.1.66). Catalysed by XTP/dITP diphosphohydrolase: ysnA.
ADP-ribose => D-Ribose 5-phosphate. ADP-ribose + H2O <=> AMP + D-Ribose 5-phosphate (R01054, EC 3.6.1.13, 3.6.1.-). Catalysed by ADP-ribose diphosphatase: SCAT_2221, SCAT_p0724.
XTP => Xanthosine 5'-phosphate. XTP + H2O <=> Xanthosine 5'-phosphate + Diphosphate (R02720, EC 3.6.1.66). Catalysed by XTP/dITP diphosphohydrolase: ysnA.
dIDP <=> dITP. ATP + dIDP <=> ADP + dITP (R03530, EC 2.7.4.6). Catalysed by nucleoside-diphosphate kinase: ndk.
dITP => 2'-Deoxyinosine 5'-phosphate. dITP + H2O <=> 2'-Deoxyinosine 5'-phosphate + Diphosphate (R03531, EC 3.6.1.66). Catalysed by XTP/dITP diphosphohydrolase: ysnA.
2',3'-Cyclic AMP => 3'-AMP. 2',3'-Cyclic AMP + H2O <=> 3'-AMP (R03537, EC 3.1.4.16). Catalysed by 2',3'-cyclic-nucleotide 2'-phosphodiesterase / 3'-nucleotidase: SCAT_1142.
3'-AMP => Adenosine. 3'-AMP + H2O <=> Adenosine + Orthophosphate (R01562, EC 3.1.3.6). Catalysed by 2',3'-cyclic-nucleotide 2'-phosphodiesterase / 3'-nucleotidase: SCAT_1142.
2',3'-Cyclic GMP => Guanosine 3'-phosphate. 2',3'-Cyclic GMP + H2O <=> Guanosine 3'-phosphate (R05135, EC 3.1.4.16). Catalysed by 2',3'-cyclic-nucleotide 2'-phosphodiesterase / 3'-nucleotidase: SCAT_1142.
Guanosine 3'-phosphate => Guanosine. Guanosine 3'-phosphate + H2O <=> Guanosine + Orthophosphate (R02148, EC 3.1.3.6). Catalysed by 2',3'-cyclic-nucleotide 2'-phosphodiesterase / 3'-nucleotidase: SCAT_1142.
Sulfate => Adenylyl sulfate. ATP + Sulfate <=> Diphosphate + Adenylyl sulfate (R00529, EC 2.7.7.4). Catalysed by sulfate adenylyltransferase subunit 1: SCAT_4725; sulfate adenylyltransferase subunit 2: mmcV (SCAT_4726).
Adenylyl sulfate => 3'-Phosphoadenylyl sulfate. ATP + Adenylyl sulfate <=> ADP + 3'-Phosphoadenylyl sulfate (R00509, EC 2.7.1.25). Catalysed by adenylylsulfate kinase: cysC (SCAT_4727).
Adenylyl sulfate => P1,P4-Bis(5'-adenosyl)tetraphosphate. Adenylyl sulfate + ATP <=> Sulfate + P1,P4-Bis(5'-adenosyl)tetraphosphate (R01618, EC 2.7.7.53). Catalysed by ATP adenylyltransferase: SCAT_5293.

Modules complete in this genome:
De novo purine biosynthesis, PRPP + glutamine => IMP (M00048)
Adenine ribonucleotide biosynthesis, IMP => ADP,ATP (M00049)
Guanine ribonucleotide biosynthesis, IMP => GDP,GTP (M00050)
Deoxyribonucleotide biosynthesis, ADP/GDP/CDP/UDP => dATP/dGTP/dCTP/dUTP (M00053)
PRPP biosynthesis, ribose-5P => PRPP (M00005)
Purine degradation, xanthine => urea (M00546)
Guanine ribonucleotide degradation, GMP => Urate (M00959)
Adenine ribonucleotide degradation, AMP => Urate (M00958)
